A KEGG organism pathway
Organism: Salicibibacter halophilus (Prokaryotes > Bacteria > Bacilli > Salicibibacter)
Genes are placed on KEGG's reference pathway by orthology. The organism may not use every step.

Reaction sequence 1
(1) L-Valine <=> 3-Methyl-2-oxobutanoic acid. L-Valine + 2-Oxoglutarate <=> 3-Methyl-2-oxobutanoic acid + L-Glutamate (R01214, EC 2.6.1.42). Catalysed by branched-chain amino acid aminotransferase: ilvE (EPH95_07580), EPH95_12580.
(2) 3-Methyl-2-oxobutanoic acid => 2-Dehydropantoate. 5,10-Methylenetetrahydrofolate + 3-Methyl-2-oxobutanoic acid + H2O <=> Tetrahydrofolate + 2-Dehydropantoate (R01226, EC 2.1.2.11). Catalysed by 3-methyl-2-oxobutanoate hydroxymethyltransferase: panB (EPH95_08300).
(3) 2-Dehydropantoate <=> (R)-Pantoate. (R)-Pantoate + NADP+ <=> 2-Dehydropantoate + NADPH + H+ (R02472, EC 1.1.1.169). Catalysed by 2-dehydropantoate 2-reductase: EPH95_01965.
(4) New starting compound: L-Aspartate => beta-Alanine. L-Aspartate <=> beta-Alanine + CO2 (R00489, EC 4.1.1.11). Catalysed by aspartate 1-decarboxylase: panD (EPH95_08305).
(5) (R)-Pantoate + beta-Alanine => Pantothenate. ATP + (R)-Pantoate + beta-Alanine <=> AMP + Diphosphate + Pantothenate (R02473, EC 6.3.2.1). Catalysed by pantoate--beta-alanine ligase: EPH95_01335.

Reaction sequence 2
(1) Pantothenate => D-4'-Phosphopantothenate. ATP + Pantothenate <=> ADP + D-4'-Phosphopantothenate (R03018, EC 2.7.1.33). Catalysed by type III pantothenate kinase: EPH95_10435.
(2) D-4'-Phosphopantothenate => (R)-4'-Phosphopantothenoyl-L-cysteine. CTP + D-4'-Phosphopantothenate + L-Cysteine <=> CMP + Diphosphate + (R)-4'-Phosphopantothenoyl-L-cysteine (R04231, EC 6.3.2.5). Catalysed by phosphopantothenoylcysteine decarboxylase / phosphopantothenate---cysteine ligase: coaBC (EPH95_04715).
(3) (R)-4'-Phosphopantothenoyl-L-cysteine => Pantetheine 4'-phosphate. (R)-4'-Phosphopantothenoyl-L-cysteine <=> Pantetheine 4'-phosphate + CO2 (R03269, EC 4.1.1.36). Catalysed by phosphopantothenoylcysteine decarboxylase / phosphopantothenate---cysteine ligase: coaBC.
(4) Pantetheine 4'-phosphate <=> Dephospho-CoA. ATP + Pantetheine 4'-phosphate <=> Diphosphate + Dephospho-CoA (R03035, EC 2.7.7.3). Catalysed by pantetheine-phosphate adenylyltransferase: EPH95_05015.
(5) Dephospho-CoA => CoA. ATP + Dephospho-CoA <=> ADP + CoA (R00130, EC 2.7.1.24). Catalysed by dephospho-CoA kinase: EPH95_07990.

Reaction sequence 3
(1) Uracil <=> 5,6-Dihydrouracil. 5,6-Dihydrouracil + NAD+ <=> Uracil + NADH + H+ (R00977, EC 1.3.1.1). Catalysed by dihydropyrimidine dehydrogenase (NAD+) subunit PreT: EPH95_13740; dihydropyrimidine dehydrogenase (NAD+) subunit PreA: preA (EPH95_13745).
(2) 5,6-Dihydrouracil => 3-Ureidopropionate. 5,6-Dihydrouracil + H2O <=> 3-Ureidopropionate (R02269, EC 3.5.2.2). Catalysed by dihydropyrimidinase: hydA (EPH95_13760).
(3) 3-Ureidopropionate => beta-Alanine. 3-Ureidopropionate + H2O <=> beta-Alanine + CO2 + Ammonia (R00905, EC 3.5.1.6). Catalysed by beta-ureidopropionase / N-carbamoyl-L-amino-acid hydrolase: EPH95_13755, EPH95_15645.
(4) New starting compound: Thymine => (R)-5,6-Dihydrothymine. (R)-5,6-Dihydrothymine + NAD+ <=> Thymine + NADH + H+ (R11026, EC 1.3.1.1). Catalysed by dihydropyrimidine dehydrogenase (NAD+) subunit PreT: EPH95_13740; dihydropyrimidine dehydrogenase (NAD+) subunit PreA: preA.
(5) (R)-5,6-Dihydrothymine => (R)-3-Ureidoisobutyrate. (R)-5,6-Dihydrothymine + H2O <=> (R)-3-Ureidoisobutyrate (R03055, EC 3.5.2.2). Catalysed by dihydropyrimidinase: hydA.
(6) (R)-3-Ureidoisobutyrate => (R)-3-Amino-2-methylpropanoate. (R)-3-Ureidoisobutyrate + H2O <=> (R)-3-Amino-2-methylpropanoate + CO2 + Ammonia (R04666, EC 3.5.1.6). Catalysed by beta-ureidopropionase / N-carbamoyl-L-amino-acid hydrolase: EPH95_13755, EPH95_15645.

Further reactions
3-Aminopropanal => beta-Alanine. 3-Aminopropanal + NAD+ + H2O <=> beta-Alanine + NADH + H+ (R00904, EC 1.2.1.3). Catalysed by aldehyde dehydrogenase (NAD+): EPH95_06380, EPH95_14490.
CoA + Apo-[acyl-carrier protein] => Acyl-carrier protein + Adenosine 3',5'-bisphosphate. CoA + Apo-[acyl-carrier protein] <=> Adenosine 3',5'-bisphosphate + Acyl-carrier protein (R01625, EC 2.7.8.7). Catalysed by holo-[acyl-carrier protein] synthase: acpS (EPH95_15740).
Pyruvate => (S)-2-Acetolactate. (S)-2-Acetolactate + CO2 <=> 2 Pyruvate (R00226, EC 2.2.1.6). Catalysed by acetolactate synthase I/II/III large subunit: ilvB (EPH95_07570); acetolactate synthase I/III small subunit: ilvN (EPH95_07565).
(S)-2-Acetolactate => (R)-2,3-Dihydroxy-3-methylbutanoate. (R)-2,3-Dihydroxy-3-methylbutanoate + NADP+ <=> (S)-2-Acetolactate + NADPH + H+ (R04439, EC 1.1.1.86). Catalysed by ketol-acid reductoisomerase: ilvC (EPH95_07560).
(R)-2,3-Dihydroxy-3-methylbutanoate => 3-Methyl-2-oxobutanoic acid. (R)-2,3-Dihydroxy-3-methylbutanoate <=> 3-Methyl-2-oxobutanoic acid + H2O (R04441, EC 4.2.1.9). Catalysed by dihydroxy-acid dehydratase: ilvD (EPH95_17060).
Pantetheine => Pantetheine 4'-phosphate. ATP + Pantetheine <=> ADP + Pantetheine 4'-phosphate (R02971, EC 2.7.1.33). Catalysed by type III pantothenate kinase: EPH95_10435.
N-((R)-Pantothenoyl)-L-cysteine => (R)-4'-Phosphopantothenoyl-L-cysteine. ATP + N-((R)-Pantothenoyl)-L-cysteine <=> ADP + (R)-4'-Phosphopantothenoyl-L-cysteine (R04391, EC 2.7.1.33). Catalysed by type III pantothenate kinase: EPH95_10435.

Compounds on the reference map, across all species
CoA; Pyruvate; L-Aspartate; Adenosine 3',5'-bisphosphate; L-Cysteine; beta-Alanine; Uracil; 3-Methyl-2-oxobutanoic acid; L-Valine; Acyl-carrier protein; 5,6-Dihydrouracil; (R)-Pantoate; Spermine; Pantetheine; Pantothenate; Dephospho-CoA; 2-Dehydropantoate; (R)-4-Dehydropantoate; (R)-3,3-Dimethylmalate; Pantetheine 4'-phosphate; 3-Ureidopropionate; D-4'-Phosphopantothenate; Apo-[acyl-carrier protein]; N-((R)-Pantothenoyl)-L-cysteine; (R)-2,3-Dihydroxy-3-methylbutanoate; (R)-4'-Phosphopantothenoyl-L-cysteine; 3-Aminopropanal; Pantothenol; (S)-2-Acetolactate; (R)-4-Phosphopantoate

The pathway described above: Pantothenate and CoA biosynthesis - Salicibibacter halophilus
KEGG pathway sale00770
Class: Metabolism > Metabolism of cofactors and vitamins

Modules complete in this genome
Valine/isoleucine biosynthesis, pyruvate => valine / 2-oxobutanoate => isoleucine (M00019)
Pyrimidine degradation, uracil => beta-alanine, thymine => 3-aminoisobutanoate (M00046)
Pantothenate biosynthesis, valine/L-aspartate => pantothenate (M00119)
Coenzyme A biosynthesis, pantothenate => CoA (M00120)

Related pathways
Glycolysis / Gluconeogenesis; Pyrimidine metabolism; Alanine, aspartate and glutamate metabolism; Cysteine and methionine metabolism; Arginine and proline metabolism; beta-Alanine metabolism; Propanoate metabolism
